A KEGG organism pathway
Organism: Xanthomonas euroxanthea (Prokaryotes > Bacteria > other Gammaproteobacteria > Xanthomonas)
The steps and any description are KEGG's general ones. This genome's genes are matched to them by orthology.
Only part of this genome's gene assignments is listed here.

## Genes
rnc (XSP_001356): ribonuclease III [K03685; EC 3.1.26.3]
orn (XSP_002293): oligoribonuclease [K13288; EC 3.1.-.-]

This pathway is Ribosome biogenesis in eukaryotes - Xanthomonas euroxanthea.
KEGG pathway xeu03008
Class: Genetic Information Processing > Translation

Ribosomes are the cellular factories responsible for making proteins. In eukaryotes, ribosome biogenesis involves the production and correct assembly of four rRNAs and about 80 ribosomal proteins. It requires hundreds of factors not present in the mature particle. In the absence of these proteins, ribosome biogenesis is stalled and cell growth is terminated even under optimal growth conditions. The primary pre-rRNA transcript is assembled into the 90S pre-ribosome, which contains both 40S and 60S assembly factors. Within this complex, the pre-rRNA is cleaved. pre-60S ribosomes are subjected to several sequential processing steps in the nucleoplasm involving numerous assembly intermediates before it is exported to the cytoplasm and matured into the 60S ribosomal subunit. The pre-40S ribosome is matured to the small ribosomal subunit in the cytoplasm by cleavage.
